Pyrimidine catabolism in Lachnospiraceae bacterium 2 1 58FAA
Subsystem of AGORA2 Lachnospiraceae bacterium 2 1 58FAA, a genome-scale metabolic model of Lachnospiraceae bacterium 2 1 58FAA, version 2.01. It holds 11 reactions and 10 genes.
Reactions are grouped by the subsystem they have in other AGORA2 strains.

- cytosine + Water + proton => Ammonium + uracil in the cytoplasm. Cytosine Deaminase (EC 3.5.4.1), encoded by HMPREF0991_RS04985.
- hydrogenphosphate + Uridine <=> alpha-D-Ribose 1-phosphate + uracil in the cytoplasm. Pyrimidine-Nucleoside Phosphorylase (Uracil) (EC 2.4.2.2, 2.4.2.3), encoded by HMPREF0991_RS08495 or HMPREF0991_RS02255 or HMPREF0991_RS07220.
- cytosine + alpha-D-Ribose 1-phosphate <=> Cytidine + hydrogenphosphate in the cytoplasm. pyrimidine nucleoside phosphorylase cytosine (EC 2.4.2.2), encoded by HMPREF0991_RS08495.
- Cytidine + Water + proton => Ammonium + Uridine in the cytoplasm. Cytidine Deaminase (EC 3.5.4.5), encoded by HMPREF0991_RS08470.
- dCMP + Water + proton <=> dUMP + Ammonium in the cytoplasm. DCMP Deaminase (EC 3.5.4.12), encoded by HMPREF0991_RS03795.
- Deoxycytidine + Water + proton => Deoxyuridine + Ammonium in the cytoplasm. Deoxycytidine Deaminase (EC 3.5.4.5), encoded by HMPREF0991_RS08470.
- 5,6-dihydrouracil + Water => N-carbamoyl-beta-alaninate + proton in the cytoplasm. Dihydropyrimidinase (5, 6-Dihydrouracil) (EC 3.5.2.2), encoded by HMPREF0991_RS03280.
- 5,6-dihydrothymine + Water => 3-Ureidoisobutyrate + proton in the cytoplasm. Dihydropyrimidinase (Dihydrothymine) (EC 3.5.2.2), encoded by HMPREF0991_RS03280.
- dUTP + Water => dUMP + proton + Diphosphate in the cytoplasm. DUTP Diphosphatase (EC 3.6.1.-, 3.6.1.23, 3.6.1.9), encoded by HMPREF0991_RS12760 or HMPREF0991_RS00710.
- 5-Methylcytosine + Water + proton => Ammonium + Thymine in the cytoplasm. 5-Methylcytosine aminohydrolase (EC 3.5.4.1), encoded by HMPREF0991_RS04985.
- Water + P1,P4-Bis(5-uridyl) tetraphosphate; UppppU <=> 2 proton + UMP + UTP in the cytoplasm. P1,P4-Bis(5-nucleosyl)-tetraphosphate nucleotidohydrolase (EC 3.6.1.17), encoded by HMPREF0991_RS03395.